Organism: Manihot esculenta
Source: MapMan bin assignment (MapMan store resource 540)

Hydroxymethyltransferase (5):
- LOC110619493 (serine hydroxymethyltransferase 7)
- LOC110601861 (serine hydroxymethyltransferase 4)
- LOC110610302 (serine hydroxymethyltransferase 4)
- LOC110602559 (serine hydroxymethyltransferase 4)
- LOC110607048 (serine hydroxymethyltransferase 7)

MapMan bin: Amino acid metabolism > serine group amino acid biosynthesis > glycine
Identifier: 4.4.3
Parent bin: Amino acid metabolism > serine group amino acid biosynthesis
Child terms with annotated genes: Amino acid metabolism > serine group amino acid biosynthesis > glycine > serine hydroxymethyltransferase (SHM) (5)
